Lipid IV(A) biosynthesis in Legionella clemsonensis

Class: Glycolipid biosynthesis. Proteins placed by automatic annotation (unreviewed entries).

Sub-pathway: lipid IV(A) from (3R)-3-hydroxytetradecanoyl-[acyl-carrier-protein] and UDP-N-acetyl-alpha-D-glucosamine
Step 1 of 6: acyl-[acyl-carrier-protein]--UDP-N-acetylglucosamine O-acyltransferase (EC 2.3.1.129). Genes: lpxA (clem_11935, A0A222P528)
  a (3R)-hydroxyacyl-[ACP] + UDP-N-acetyl-alpha-D-glucosamine = a UDP-3-O-[(3R)-3-hydroxyacyl]-N-acetyl-alpha-D-glucosamine + holo-[ACP] [RHEA:67812]
Step 2 of 6: UDP-3-O-acyl-N-acetylglucosamine deacetylase (EC 3.5.1.108). Genes: lpxC (clem_01925, A0A222NZD5)
  a UDP-3-O-[(3R)-3-hydroxyacyl]-N-acetyl-alpha-D-glucosamine + H2O = a UDP-3-O-[(3R)-3-hydroxyacyl]-alpha-D-glucosamine + acetate [RHEA:67816]
Step 4 of 6: UDP-2,3-diacylglucosamine diphosphatase (EC 3.6.1.54). Genes: lpxH (clem_07005, A0A222P286)
  UDP-2-N,3-O-bis[(3R)-3-hydroxytetradecanoyl]-alpha-D-glucosamine + H2O = 2-N,3-O-bis[(3R)-3-hydroxytetradecanoyl]-alpha-D-glucosaminyl 1-phosphate + UMP + 2 H(+) [RHEA:25213]
Step 6 of 6: tetraacyldisaccharide 4'-kinase (EC 2.7.1.130). Genes: lpxK (clem_10940, A0A222P4F9)
  a lipid A disaccharide + ATP = a lipid IVA + ADP + H(+) [RHEA:67840]
